CMP-3-deoxy-D-manno-octulosonate biosynthesis in Vicingus serpentipes

Class: Nucleotide-sugar biosynthesis. Proteins placed by automatic annotation (unreviewed entries).

Sub-pathway: CMP-3-deoxy-D-manno-octulosonate from 3-deoxy-D-manno-octulosonate and CTP
Step 1 of 1: 3-deoxy-manno-octulosonate cytidylyltransferase (EC 2.7.7.38). Genes: kdsB (FRY74_10025, A0A5C6RRZ0)
  3-deoxy-alpha-D-manno-oct-2-ulosonate + CTP = CMP-3-deoxy-beta-D-manno-octulosonate + diphosphate [RHEA:23448]
